Organism: Lentilactobacillus otakiensis DSM 19908 = JCM 15040. Proteins placed by automatic annotation (unreviewed entries).

Sub-pathway: (R)-pantoate from 3-methyl-2-oxobutanoate
Step 2 of 2: 2-dehydropantoate 2-reductase (EC 1.1.1.169). Genes: LOT_1407 (S4NDB3), LOT_1716 (S4NT94), LOT_1803 (S4PQI4)
  (R)-pantoate + NADP(+) = 2-dehydropantoate + NADPH + H(+) [RHEA:16233]

Pathway: (R)-pantothenate biosynthesis (cofactor biosynthesis) in Lentilactobacillus otakiensis DSM 19908 = JCM 15040.
